Jasmonic acid signaling

Organism: Jatropha curcas
Source: Plant Reactome R-JCU-6787011

Inferred computationally, by protein orthology, from the curated rice pathway; names of forms and residue numbers follow that pathway's proteins.

Parent pathway: Hormone signaling, transport, and metabolism

Steps (the source gives no order; links and order are inferred where one step's product is used by another):

Step 1: Nuclear uptake of JAZ
Equation: JAZ [cytosol] -> JAZ [nucleoplasm]
Where:
  JAZ = any of JcCB0064981.30, Homologues of JAZ (Os03g0180800), Homologues of JAZ (Os03g0180900), JcCB0392311.10
  Homologues of JAZ (Os03g0180800) = any of JcCB0578941.10, JcCB0550991.10
  Homologues of JAZ (Os03g0180900) = any of JcCA0029841.20, JcCB0008691.20
Next: step 2, step 8

Step 2: JAZ binds MYC like
Equation: JAZ + JcCA0229931.10 -> JAZ/MYC complex
Takes place in: nucleoplasm
Where:
  JAZ/MYC complex = complex of JAZ, JcCA0229931.10
Next: step 3, step 7

Step 3: JAZ/MYC binds NINJA
Equation: JAZ/MYC complex + NINJA -> JAZ/MYC/NINJA complex
Takes place in: nucleoplasm
Where:
  NINJA = any of JcCB0003511.10, JcCB0186801.10
  JAZ/MYC/NINJA complex = complex of JAZ/MYC complex, NINJA
Next: step 4

Step 4: JAZ/MYC/NINJA binds TPL
Equation: JAZ/MYC/NINJA complex + JcCA0020761.10 -> JAZ/MYC/NINJA/TPL complex
Takes place in: nucleoplasm
Where:
  JAZ/MYC/NINJA/TPL complex = complex of JAZ/MYC/NINJA complex, JcCA0020761.10
Next: step 5

Step 5: JAZ/MYC/NINJA/TPL binds HDA19
Equation: JAZ/MYC/NINJA/TPL complex + Homologues of HDA19 (OS02G0214900) -> JAZ/MYC/NINJA/TPL - HDA19
Takes place in: nucleoplasm
Where:
  Homologues of HDA19 (OS02G0214900) = any of JcCB0006821.20, JcCB0019451.10
  JAZ/MYC/NINJA/TPL - HDA19 = complex of JAZ/MYC/NINJA/TPL complex, Homologues of HDA19 (OS02G0214900)
Next: step 6

Step 6: MYC induced transcription of JA induced genes
Equation: JcCA0229931.10 -> MYC induced transcription
Takes place in: nucleoplasm
Negative regulators: JAZ/MYC/NINJA/TPL - HDA19

Step 7: Transcription of OsOPR
Equation: JcCB0177351.10 -> Transcription of OsOPR
Takes place in: nucleoplasm
Activated by: JcCA0229931.10
Negative regulators: JAZ/MYC complex

Step 8: SLR1 (Os03g0707600) [cytosol] Transcription repression by SLR1 [nucleoplasm]
Equation: Homologues of SLR1 (Os03g0707600) [cytosol] -> Transcription repression by SLR1 [nucleoplasm]
Negative regulators: JAZ [nucleoplasm]
Where:
  Homologues of SLR1 (Os03g0707600) = any of JcCB0368641.10, JcCA0075831.20, JcCA0290181.10

Step 9: Jasmonate conjugation
Equation: (-)-jasmonate + ATP + L-Ile -> Jasmonyl-isoleucine + AMP + PPi
Takes place in: cytosol
Enzyme or catalyst: Jasmonyl-isoleucine synthetase, ligase activity, forming carbon-nitrogen bonds (EC 6.3)
Where:
  L-Ile = L-isoleucine zwitterion
  Jasmonyl-isoleucine = (-)-Jasmonoyl-L-isoleucine
  Jasmonyl-isoleucine synthetase = any of JcCB0017001.10, JcCB0042151.10
Next: step 10

Step 10: COI1 binds JA-Ile conjugate
Equation: JcCA0206791.10 [cytosol] + Jasmonyl-isoleucine [cytosol] -> COI1 bound to JA-Ile [cytoplasm]
Where:
  COI1 bound to JA-Ile = complex of jasmonoyl-isoleucine, JcCA0206791.10
  jasmonoyl-isoleucine = (-)-Jasmonoyl-L-isoleucine
Next: step 11

Step 11: Ubiquitination and proteosomal degradation of JAZ
Inputs: JAZ
Takes place in: cytosol
Activated by: COI1 bound to JA-Ile [cytoplasm]

Step 12: Nuclear uptake of JAV1
Equation: JcCB0033761.10 [cytosol] -> JcCB0033761.10 [nucleoplasm]
Next: step 13

Step 13: JAV1 binds WRKY
Equation: JcCB0033761.10 + Homologues of WRKY72 (Os11g0490900) -> JAV1 - WRKY
Takes place in: nucleoplasm
Where:
  Homologues of WRKY72 (Os11g0490900) = any of JcCB0101051.20, JcCB0018351.30, JcCB0454581.10, JcCA0310811.10, JcCB0135201.20, JcCB0536531.10
  JAV1 - WRKY = complex of JcCB0033761.10, Homologues of WRKY72 (Os11g0490900)

Step 14: Ubiquitination and proteosomal degradation of JAV1
Inputs: JcCB0033761.10
Takes place in: cytosol

Step 15: EIN3/EILI [cytosol] EIN3/EIL1 induced transcription [nucleoplasm]
Equation: JcCA0146411.20 [cytosol] -> EIN3/EIL1 induced transcription [nucleoplasm]

Step 16: Transcription of PDF 2.1 like
Outputs: Homologues of PDF2.1 Like (Os03g0130300)
Takes place in: nucleoplasm
Activated by: ORA59/ERF Like
Where:
  Homologues of PDF2.1 Like (Os03g0130300) = any of JcCA0046261.10, JcCA0028391.10
  ORA59/ERF Like = any of Homologues of ORA59/ERF Like (Os03g0860100), JcCB0496561.10
  Homologues of ORA59/ERF Like (Os03g0860100) = any of JcCB0236181.10, JcCB0244421.10, JcCB0263871.10

Step 17: ORA59/ERF Like [nucleoplasm] upregulation of ERF [nucleoplasm]
Equation: ORA59/ERF Like -> upregulation of ERF
Takes place in: nucleoplasm
Activated by: JcCA0146411.20 [cytosol]

Genes (33): JcCA0020761.10, JcCA0028391.10, JcCA0029841.20, JcCA0046261.10, JcCA0075831.20, JcCA0146411.20, JcCA0206791.10, JcCA0229931.10, JcCA0290181.10, JcCA0310811.10, JcCB0003511.10, JcCB0006821.20, JcCB0008691.20, JcCB0017001.10, JcCB0018351.30, JcCB0019451.10, JcCB0033761.10, JcCB0042151.10, JcCB0064981.30, JcCB0101051.20, JcCB0135201.20, JcCB0177351.10, JcCB0186801.10, JcCB0236181.10, JcCB0244421.10, JcCB0263871.10, JcCB0368641.10, JcCB0392311.10, JcCB0454581.10, JcCB0496561.10, JcCB0536531.10, JcCB0550991.10, JcCB0578941.10